# Carbohydrate metabolism > nucleotide sugar biosynthesis > UDP-D-galacturonic acid biosynthesis > salvage biosynthesis > galacturonokinase

Organism: Vanilla planifolia
Source: MapMan bin assignment (PLAZA 5.0)

Genes assigned to this bin (3):
- HPP92_000243
- HPP92_000244
- HPP92_000193

Identifier: 3.13.4.2.1
Parent bin: Carbohydrate metabolism > nucleotide sugar biosynthesis > UDP-D-galacturonic acid biosynthesis > salvage biosynthesis
